Pathway: Sesquiterpenoid and triterpenoid biosynthesis - Stanieria sp. NIES-3757
KEGG pathway stan00909
Organism: Stanieria sp. NIES-3757 (Prokaryotes > Bacteria > Cyanobacteriota > Stanieria)
Projected from a reference pathway through KEGG orthologs, so not all of it need apply to this organism.
Class: Metabolism > Metabolism of terpenoids and polyketides

Reactions:
trans,trans-Farnesyl diphosphate => Presqualene diphosphate. 2 trans,trans-Farnesyl diphosphate <=> Diphosphate + Presqualene diphosphate (R00702, EC 2.5.1.21). Catalysed by farnesyl-diphosphate farnesyltransferase: STA3757_45920.
Presqualene diphosphate => Squalene. Presqualene diphosphate + NADPH + H+ <=> Diphosphate + Squalene + NADP+ (R02872, EC 2.5.1.21). Catalysed by farnesyl-diphosphate farnesyltransferase: STA3757_45920.
Squalene <=> Diploptene (R07322, EC 5.4.99.17). Catalysed by squalene-hopene/tetraprenyl-beta-curcumene cyclase: STA3757_10830.
Squalene => Diplopterol. Squalene + H2O <=> Diplopterol (R07323, EC 4.2.1.129). Catalysed by squalene-hopene/tetraprenyl-beta-curcumene cyclase: STA3757_10830.
